A KEGG organism pathway
Organism: Chryseobacterium nepalense (Prokaryotes > Bacteria > Bacteroidota > Chryseobacterium)
Genes are placed on KEGG's reference pathway by orthology. The organism may not use every step.

Reactions:
* 3-Oxo-OPC8-CoA => OPC6-CoA. OPC6-CoA + Acetyl-CoA <=> CoA + 3-Oxo-OPC8-CoA (R07891, EC 2.3.1.16). Catalysed by acetyl-CoA acyltransferase: M0D58_02485.
* 3-Oxo-OPC6-CoA => OPC4-CoA. OPC4-CoA + Acetyl-CoA <=> CoA + 3-Oxo-OPC6-CoA (R07895, EC 2.3.1.16). Catalysed by acetyl-CoA acyltransferase: M0D58_02485.
* 3-Oxo-OPC4-CoA => (+)-7-Isojasmonic acid CoA. (+)-7-Isojasmonic acid CoA + Acetyl-CoA <=> CoA + 3-Oxo-OPC4-CoA (R07899, EC 2.3.1.16). Catalysed by acetyl-CoA acyltransferase: M0D58_02485.

Compounds on the reference map, across all species:
Phosphatidylcholine; (9S,13S,15Z)-12-Oxophyto-10,15-dienoate; (9Z,15Z)-(13S)-12,13-Epoxyoctadeca-9,11,15-trienoic acid; (9S,13S,15Z)-12-Oxo-10,11-dihydrophyto-15-enoate; 13(S)-HPOT; (9Z,12Z,15Z)-Octadecatrienoic acid; (-)-Jasmonic acid; 3-Hexenol; Methyl jasmonate; Stearidonic acid; Traumatic acid; Traumatin; 3-Hexenal; 12-Oxo-9(Z)-dodecenoic acid; 13(S)-HOT; (+)-7-Isojasmonic acid; (+)-7-Isomethyljasmonate; Etherolenic acid; Colnelenic acid; 9(S)-HPOT; 9-Oxononanoic acid; 3,6-Nonadienal; 9,10-EOT; 10-OPDA; 9(S)-HOT; OPC8-CoA; trans-2-Enoyl-OPC8-CoA; 3-Oxo-OPC8-CoA; OPC6-CoA; trans-2-Enoyl-OPC6-CoA; 3-Oxo-OPC6-CoA; OPC4-CoA; trans-2-Enoyl-OPC4-CoA; 3-Oxo-OPC4-CoA; (+)-7-Isojasmonic acid CoA; 2(R)-HPOT; 2(R)-HOT; Heptadecatrienal; Norlinolenic acid; Volicitin; 17-Hydroxylinolenic acid; (3Z)-Hex-3-en-1-yl acetate; 9-Hydroxy-12-oxo-10(E),15(Z)-octadecadienoic acid; 9-Hydroxy-12-oxo-15(Z)-octadecenoic acid

This pathway is alpha-Linolenic acid metabolism - Chryseobacterium nepalense.
KEGG pathway cnp00592
Class: Metabolism > Lipid metabolism
